GMP biosynthesis in Lactococcus termiticola

Class: Purine metabolism. Proteins placed by automatic annotation (unreviewed entries).

Sub-pathway: GMP from XMP (L-Gln route)
Step 1 of 1: GMP synthase (glutamine-hydrolyzing) (EC 6.3.5.2). Genes: guaA (NtB2_01222, A0A2R5HI11)
  XMP + L-glutamine + ATP + H2O = GMP + L-glutamate + AMP + diphosphate + 2 H(+) [RHEA:11680]
